Pathway: Butanoate metabolism - Staphylococcus nepalensis
KEGG pathway snl00650
Organism: Staphylococcus nepalensis (Prokaryotes > Bacteria > Bacilli > Staphylococcus)
The steps and any description are KEGG's general ones. This genome's genes are matched to them by orthology.
Class: Metabolism > Carbohydrate metabolism

[GABA (gamma-Aminobutyrate) shunt (module M00027, partly present)]
(1) L-Glutamate => 4-Aminobutanoate. Reaction R00261. No gene is listed for this step.
(2) 4-Aminobutanoate <=> Succinate semialdehyde. 4-Aminobutanoate + 2-Oxoglutarate <=> Succinate semialdehyde + L-Glutamate (R01648, EC 2.6.1.19). Catalysed by 4-aminobutyrate aminotransferase: BJD96_02170; 4-aminobutyrate aminotransferase / (S)-3-amino-2-methylpropionate transaminase / 5-aminovalerate transaminase: BJD96_01370.
(3) Succinate semialdehyde => Succinate. Succinate semialdehyde + NAD+ + H2O <=> Succinate + NADH + H+ (R00713, EC 1.2.1.16). Catalysed by succinate-semialdehyde dehydrogenase / glutarate-semialdehyde dehydrogenase: gabD (BJD96_01375). Alternatively: Succinate semialdehyde + NADP+ + H2O <=> Succinate + NADPH + H+ (R00714, EC 1.2.1.16, 1.2.1.79). Catalysed by succinate-semialdehyde dehydrogenase / glutarate-semialdehyde dehydrogenase: gabD.

[Ketone body biosynthesis, acetyl-CoA => acetoacetate/3-hydroxybutyrate/acetone (module M00088, partly present)]
(1) Acetyl-CoA <=> Acetoacetyl-CoA. 2 Acetyl-CoA <=> CoA + Acetoacetyl-CoA (R00238, EC 2.3.1.9). Catalysed by acetyl-CoA C-acetyltransferase: BJD96_02060, BJD96_12020.
(2) Acetoacetyl-CoA + Acetyl-CoA => (S)-3-Hydroxy-3-methylglutaryl-CoA. (S)-3-Hydroxy-3-methylglutaryl-CoA + CoA <=> Acetyl-CoA + H2O + Acetoacetyl-CoA (R01978, EC 2.3.3.10). Catalysed by hydroxymethylglutaryl-CoA synthase: BJD96_02055.
(3) (S)-3-Hydroxy-3-methylglutaryl-CoA => Acetoacetate + Acetyl-CoA. Reaction R01360. No gene is listed for this step.
(4) Acetoacetate <=> (R)-3-Hydroxybutanoate. (R)-3-Hydroxybutanoate + NAD+ <=> Acetoacetate + NADH + H+ (R01361, EC 1.1.1.30). Catalysed by 3-hydroxybutyrate dehydrogenase: BJD96_00755.
(5) From the product of step 3: Acetoacetate => Acetone. Reaction R01366. No gene is listed for this step.

[Further reactions]
Acetoacetate <=> Acetoacetyl-CoA. Succinyl-CoA + Acetoacetate <=> Succinate + Acetoacetyl-CoA (R00410, EC 2.8.3.5). Catalysed by 3-oxoacid CoA-transferase subunit A: BJD96_12270; 3-oxoacid CoA-transferase subunit B: BJD96_12265.
Succinate <=> Fumarate. Quinone + Succinate <=> Hydroquinone + Fumarate (R02164, EC 1.3.5.1). Catalysed by succinate dehydrogenase flavoprotein subunit: BJD96_09230; succinate dehydrogenase iron-sulfur subunit: BJD96_09225; succinate dehydrogenase cytochrome b subunit: BJD96_09235.
Pyruvate => (S)-2-Acetolactate. (S)-2-Acetolactate + CO2 <=> 2 Pyruvate (R00226, EC 2.2.1.6). Catalysed by acetolactate synthase I/II/III large subunit: BJD96_04575; acetolactate synthase I/III small subunit: BJD96_04570.
(S)-2-Acetolactate => (R)-Acetoin. (S)-2-Acetolactate <=> (R)-Acetoin + CO2 (R02948, EC 4.1.1.5). Catalysed by acetolactate decarboxylase: BJD96_02355.
(R)-Acetoin <=> (R,R)-Butane-2,3-diol. (R,R)-Butane-2,3-diol + NAD+ <=> (R)-Acetoin + NADH + H+ (R02946, EC 1.1.1.4). Catalysed by (R,R)-butanediol dehydrogenase / meso-butanediol dehydrogenase / diacetyl reductase: BJD96_14020; meso-butanediol dehydrogenase / (S,S)-butanediol dehydrogenase / diacetyl reductase: BJD96_08660.
Diacetyl => (R)-Acetoin. (R)-Acetoin + NAD+ <=> Diacetyl + NADH + H+ (R02855, EC 1.1.1.303). Catalysed by (R,R)-butanediol dehydrogenase / meso-butanediol dehydrogenase / diacetyl reductase: BJD96_14020; meso-butanediol dehydrogenase / (S,S)-butanediol dehydrogenase / diacetyl reductase: BJD96_08660.
Diacetyl => (S)-Acetoin. Diacetyl + NADH + H+ <=> (S)-Acetoin + NAD+ (R09078, EC 1.1.1.304). Catalysed by meso-butanediol dehydrogenase / (S,S)-butanediol dehydrogenase / diacetyl reductase: BJD96_08660.
(S)-Acetoin <=> (S,S)-Butane-2,3-diol. (S,S)-Butane-2,3-diol + NAD+ <=> (S)-Acetoin + NADH + H+ (R03707, EC 1.1.1.76). Catalysed by meso-butanediol dehydrogenase / (S,S)-butanediol dehydrogenase / diacetyl reductase: BJD96_08660.
Pyruvate => Acetyl-CoA. 2 Reduced ferredoxin + Acetyl-CoA + CO2 + 2 H+ <=> 2 Oxidized ferredoxin + Pyruvate + CoA (R01196, EC 1.2.7.11). Catalysed by 2-oxoglutarate/2-oxoacid ferredoxin oxidoreductase subunit alpha: BJD96_08205.
Butanoyl-CoA <=> Butanoylphosphate. Butanoyl-CoA + Orthophosphate <=> CoA + Butanoylphosphate (R01174, EC 2.3.1.19). Catalysed by phosphate butyryltransferase: BJD96_06755.
(S)-3-Hydroxybutanoyl-CoA <=> Acetoacetyl-CoA. (S)-3-Hydroxybutanoyl-CoA + NAD+ <=> Acetoacetyl-CoA + NADH + H+ (R01975, EC 1.1.1.35). Catalysed by 3-hydroxyacyl-CoA dehydrogenase: BJD96_13675.
meso-2,3-Butanediol <=> (S)-Acetoin. meso-2,3-Butanediol + NAD+ <=> (S)-Acetoin + NADH + H+ (R10504, EC 1.1.1.-). Catalysed by (R,R)-butanediol dehydrogenase / meso-butanediol dehydrogenase / diacetyl reductase: BJD96_14020.
meso-2,3-Butanediol <=> (R)-Acetoin. meso-2,3-Butanediol + NAD+ <=> (R)-Acetoin + NADH + H+ (R10505, EC 1.1.1.-). Catalysed by meso-butanediol dehydrogenase / (S,S)-butanediol dehydrogenase / diacetyl reductase: BJD96_08660.

[Compounds on the reference map, across all species]
Pyruvate; Acetyl-CoA; L-Glutamate; 2-Oxoglutarate; Succinate; Succinyl-CoA; Fumarate; Methanol; Butanoyl-CoA; Acetoacetate; Acetone; Succinate semialdehyde; Butanoic acid; Acetoacetyl-CoA; 4-Aminobutanoate; (S)-3-Hydroxy-3-methylglutaryl-CoA; (R)-Malate; Diacetyl; (R)-Acetoin; Crotonoyl-CoA; 4-Hydroxybutanoic acid; (R)-3-Hydroxybutanoate; (S)-3-Hydroxybutanoyl-CoA; Maleic acid; Butanal; (S)-Acetoin; Propan-2-ol; Vinylacetyl-CoA; Glutaconyl-1-CoA; Butanoylphosphate; 2-Hydroxyglutarate; (R,R)-Butane-2,3-diol; (S,S)-Butane-2,3-diol; 2-Hydroxyglutaryl-CoA; (R)-3-Hydroxybutanoyl-CoA; (R)-3-((R)-3-Hydroxybutanoyloxy)butanoate; (S)-2-Acetolactate; 1-Butanol; Poly-beta-hydroxybutyrate; 3-Butynoate; 3-Butyn-1-al; 3-Butyn-1-ol; 4-Hydroxybutyryl-CoA; Methyl acetate; meso-2,3-Butanediol; Propane; Butane

[Related pathways]
Glycolysis / Gluconeogenesis; Citrate cycle (TCA cycle); Alanine, aspartate and glutamate metabolism; Arginine and proline metabolism; Pyruvate metabolism; Vitamin B6 metabolism
